Pathway: Starch and sucrose metabolism - Methyloraptor flagellatus
KEGG pathway mflg00500
Organism: Methyloraptor flagellatus (Prokaryotes > Bacteria > Alphaproteobacteria > Methyloraptor)
Genes are placed on KEGG's reference pathway by orthology. The organism may not use every step.
Only part of this genome's gene assignments is listed here.
Class: Metabolism > Carbohydrate metabolism

[Glycogen biosynthesis, glucose-1P => glycogen/starch (module M00854, complete in this genome)]
1) D-Glucose 1-phosphate => UDP-glucose. UTP + D-Glucose 1-phosphate <=> Diphosphate + UDP-glucose (R00289, EC 2.7.7.9). Catalysed by UTP--glucose-1-phosphate uridylyltransferase: galU (ABS361_21935).
2) UDP-glucose => Amylose. Reaction R00292.
3) From the substrate of step 1: D-Glucose 1-phosphate => ADP-glucose. ATP + D-Glucose 1-phosphate <=> Diphosphate + ADP-glucose (R00948, EC 2.7.7.27). Catalysed by glucose-1-phosphate adenylyltransferase: glgC (ABS361_18305).
4) ADP-glucose => Amylose. ADP-glucose + Amylose <=> ADP + Amylose (R02421, EC 2.4.1.21). Catalysed by starch synthase: glgA (ABS361_18310).
5) Amylose <=> Starch (R02110, EC 2.4.1.18). Catalysed by 1,4-alpha-glucan branching enzyme: glgB (ABS361_18300).

[Glycogen degradation, glycogen => glucose-6P (module M00855, partly present)]
1) Starch => D-Glucose 1-phosphate. Starch + Orthophosphate <=> Amylose + D-Glucose 1-phosphate (R02111, EC 2.4.1.1). Catalysed by glycogen phosphorylase: ABS361_18295.
2) D-Glucose 1-phosphate <=> D-Glucose 6-phosphate (R08639, EC 5.4.2.2). Catalysed by phosphomannomutase / phosphoglucomutase: ABS361_20530.

[Further reactions]
  Starch => Maltodextrin. Starch + n H2O <=> (n+1) Maltodextrin (R11261, EC 3.2.1.68). Catalysed by isoamylase: glgX (ABS361_18315).
  D-Glucose 1-phosphate => CDP-glucose. CTP + D-Glucose 1-phosphate <=> Diphosphate + CDP-glucose (R00956, EC 2.7.7.33). Catalysed by glucose-1-phosphate cytidylyltransferase: ABS361_17530.
  D-Glucose => D-Glucose 6-phosphate. ATP + D-Glucose <=> ADP + D-Glucose 6-phosphate (R00299, EC 2.7.1.2). Catalysed by glucokinase: glk (ABS361_15490).
  D-Glucose 6-phosphate <=> D-Fructose 6-phosphate (R00771, EC 5.3.1.9). Catalysed by glucose-6-phosphate isomerase: pgi (ABS361_03370).
  alpha,alpha'-Trehalose 6-phosphate => alpha,alpha-Trehalose. alpha,alpha'-Trehalose 6-phosphate + H2O <=> alpha,alpha-Trehalose + Orthophosphate (R02778, EC 3.1.3.12). Catalysed by trehalose 6-phosphate phosphatase: otsB (ABS361_14830).
  Cellulose => Cellodextrin. Cellulose + H2O <=> Cellulose + Cellodextrin (R11307, EC 3.2.1.4). Catalysed by endoglucanase: ABS361_14920.
  Cellodextrin <=> Cellobiose (R11308, EC 3.2.1.4). Catalysed by endoglucanase: ABS361_14920.
  UDP-glucose => Cellulose. UDP-glucose + Cellulose <=> UDP + Cellulose (R02889, EC 2.4.1.12). Catalysed by cellulose synthase (UDP-forming): bcsA (ABS361_15060).

[Modules complete in this genome]
  Glycogen biosynthesis, glucose-1P => glycogen/starch (M00854)
